very long chain fatty acid biosynthesis II

Organism: Corchorus capsularis
Source: CcapsularisCyc enzyme list, placed on PMN pathways by enzyme name (computationally predicted pathway/genome database)

Reactions in order:
1. stearoyl-CoA + malonyl-CoA + H+ => 3-oxoicosanoyl-CoA + CO2 + coenzyme A (EC 2.3.1.199; RXN-13294)
   no enzyme is linked to this step in the database
2. 3-oxoicosanoyl-CoA + NADPH + H+ => (3R)-3-hydroxy-arachidoyl-CoA + NADP+ (EC 1.1.1.330; RXN-13298)
   no enzyme is linked to this step in the database
3. (3R)-3-hydroxy-arachidoyl-CoA => trans-arachido-2-enoyl-CoA + H2O (EC 4.2.1.134; RXN-13302)
   enzyme: 3-hydroxy-arachidoyl-CoA dehydratase, encoded by CCACVL1_26672
4. trans-arachido-2-enoyl-CoA + NADPH + H+ => arachidoyl-CoA + NADP+ (EC 1.3.1.93; RXN-13306)
   no enzyme is linked to this step in the database
5. arachidoyl-CoA + malonyl-CoA + H+ => 3-oxo-behenoyl-CoA + CO2 + coenzyme A (EC 2.3.1.199; RXN-13295)
   no enzyme is linked to this step in the database
6. 3-oxo-behenoyl-CoA + NADPH + H+ => (3R)-3-hydroxy-behenoyl-CoA + NADP+ (EC 1.1.1.330; RXN-13299)
   no enzyme is linked to this step in the database
7. (3R)-3-hydroxy-behenoyl-CoA => trans-docos-2-enoyl-CoA + H2O (EC 4.2.1.134; RXN-13303)
   enzyme: 3-hydroxy-behenoyl-CoA dehydratase, encoded by CCACVL1_26672
8. trans-docos-2-enoyl-CoA + NADPH + H+ => docosanoyl-CoA + NADP+ (EC 1.3.1.93; RXN-13307)
   no enzyme is linked to this step in the database
9. docosanoyl-CoA + malonyl-CoA + H+ => 3-oxo-lignoceroyl-CoA + CO2 + coenzyme A (EC 2.3.1.199; RXN-13297)
   no enzyme is linked to this step in the database
10. 3-oxo-lignoceroyl-CoA + NADPH + H+ => (3R)-3-hydroxy-lignoceroyl-CoA + NADP+ (EC 1.1.1.330; RXN-13300)
   no enzyme is linked to this step in the database
11. (3R)-3-hydroxy-lignoceroyl-CoA => trans-lignocer-2-enoyl-CoA + H2O (EC 4.2.1.134; RXN-13304)
   enzyme: 3-hydroxy-lignoceroyl-CoA dehydratase, encoded by CCACVL1_26672
12. trans-lignocer-2-enoyl-CoA + NADPH + H+ => lignoceroyl-CoA + NADP+ (EC 1.3.1.93; RXN-13308)
   no enzyme is linked to this step in the database
13. lignoceroyl-CoA + malonyl-CoA + H+ => 3-oxo-cerotoyl-CoA + CO2 + coenzyme A (EC 2.3.1.199; RXN-13296)
   no enzyme is linked to this step in the database
14. 3-oxo-cerotoyl-CoA + NADPH + H+ => (3R)-3-hydroxy-cerotoyl-CoA + NADP+ (EC 1.1.1.330; RXN-13301)
   no enzyme is linked to this step in the database
15. (3R)-3-hydroxy-cerotoyl-CoA => trans-cerot-2-enoyl-CoA + H2O (EC 4.2.1.134; RXN-13305)
   enzyme: 3-hydroxy-cerotoyl-CoA dehydratase, encoded by CCACVL1_26672
16. trans-cerot-2-enoyl-CoA + NADPH + H+ => cerotoyl-CoA + NADP+ (EC 1.3.1.93; RXN-13309)
   no enzyme is linked to this step in the database

Genes (1): CCACVL1_26672

Identifier: PWY-7036
Synonyms: cerotate biosynthesis; hexacosanoate biosynthesis
Pathway class: Fatty Acid Biosynthesis
Linked pathways: stearoyl-CoA -> stearate biosynthesis; cerotoyl-CoA -> sphingolipid biosynthesis (yeast)
Evidence in the reference record: computational

Summary (from the reference record of this pathway):
General Background Fatty acids are carboxylic acids with a long unbranched aliphatic tail. Even though fatty acids derived from natural fats and oils are usually at least 8 carbon atoms long, carboxylic acids as short as n-butanoate (4 carbon atoms) are considered to be fatty acids. Fatty acids are often classified into four groups by their lengths: Short-chain fatty acids (SCFA) are fatty acids with aliphatic tails of fewer than six carbons. Medium-chain fatty acids (MCFA) are fatty acids with aliphatic tails of 6-12 carbons. Long-chain fatty acids (LCFA) are fatty acids with aliphatic tails of 13-21 carbons. Very-long-chain fatty acids (VLCFA) are fatty acids with aliphatic tails of 22 carbons or longer. Very-long-chain fatty acids are components of eukaryotic cells and are involved in many different physiological functions in different organisms. They are abundant in some tissues, for example as constituents of myelin in the brain or of storage triacylglycerols in plant seeds, and are components of plant cuticular waxes [PMID 14581464] (see cuticular wax biosynthesis), of sphingolipids [PMID 16730802], and of the lipid barrier of the skin. They are also involved in the pathways for protein trafficking and for the synthesis of the glycosylphostphatidylinositol (GPI) lipid anchor [PMID 16980694]. About This Pathway VLCFAs are synthesized in eukaryotes in the endoplasmic reticulum (ER) by a membrane-bound enzyme complex known as the elongase [PMID 10907783]. This complex catalyzes the sequential additions of C2 moieties from malonyl-CoA to preformed C18 acyl groups derived from the de novo fatty acid biosynthesis pathway. Each elongation cycle is composed of 4 reactions: condensation of a long-chain acyl-CoA and malonyl-CoA to form a 3-oxoacyl-CoA, reduction to a 3-hydroxyacyl-CoA, dehydration to a trans-2-enoyl-CoA, and a final reduction to yield a chain-elongated fatty acyl-CoA [PMID 16950653, 16564093]. While the reactions catalyzed by the elongase are similar to those of de novo fatty acid biosynthesis (see palmitate biosynthesis I (animals) and palmitate biosynthesis II (bacteria and plants)), there are several differences between the elongase complex and the fatty acid synthase (FAS) complex. In animals and yeast all of the functions of FAS are present in either one (mammals) or two (yeast) large multidomain subunits (see human fatty acid synthase and yeast fatty acid synthase). The elongase, on the other hand, is composed of four enzymes that catalyze independent reactions, similarly to the bacterial/plants FAS systems. In addition, the elongase always utilizes malonyl-CoA as the C2 donor unit, while FAS uses either malonyl-CoA (in yeast and animals) or amlonyl-[acp] in bacteria and plants. The elongase accepts long-chain fatty acids [usually palmitate(C16) or stearate (C18)] made by the cytosolic fatty acid synthase complex, and produces arachidate (C20), behenate (C22), lignocerate (C24), cerotate (26) or even longer acids. The four enzymes that form the elongase complex are very-long-chain 3-oxoacyl-CoA synthase or condensing enzyme [PMID 11341960], very-long-chain 3-oxoacyl-CoA reductase, very-long-chain 3-hydroxyacyl-CoA dehydratase and very-long-chain enoyl-CoA reductase. While only one enzyme catalyzes each of the last three reactions of the cycle (respectively), the first step (the condensation of the 2 carbons from malonyl-CoA to the nascent acyl-CoA) is catalyzed by several different enzymes, each of which has a different preference for its substrates (for example, in yeast both the ELO2 and ELO3 genes encode condensing enzymes that participate in the elongase complex). These enzymes, which are also the rate-limiting step in the cycle, thus determine the length of the final acyl-CoA produced by the complex they participate in [PMID 11113186].
